# Protein biosynthesis > ribosome biogenesis > small ribosomal subunit (SSU) > SSU processome > pre-40S ribosomal subunit nuclear assembly > assembly factor (UTP7)

Organism: Triticum dicoccoides
Source: MapMan bin assignment (PLAZA 5.0)

Genes assigned to this bin (3):
- LOC119286704 (probable U3 small nucleolar RNA-associated protein 7)
- TRIDC1AG055600
- TRIDC4BG010920

Identifier: 17.1.3.2.1.10
Parent bin: Protein biosynthesis > ribosome biogenesis > small ribosomal subunit (SSU) > SSU processome > pre-40S ribosomal subunit nuclear assembly
